MapMan bin: Protein biosynthesis > ribosome biogenesis > rRNA biosynthesis > post-transcriptional rRNA modification > pseudouridylation > H/ACA small nucleolar ribonucleoprotein (snoRNP) rRNA pseudouridylation complex > pseudouridine synthase component Nap57/CBF5
Species: Elaeis guineensis
Database: MapMan bin assignment (PLAZA 5.0)
Identifier: 17.1.1.2.2.1.1
Parent bin: Protein biosynthesis > ribosome biogenesis > rRNA biosynthesis > post-transcriptional rRNA modification > pseudouridylation > H/ACA small nucleolar ribonucleoprotein (snoRNP) rRNA pseudouridylation complex

Genes assigned to this bin (2):
- p5.00_sc00088_p0021
- p5.00_sc00088_p0020
